One subsystem of AGORA2 Candidatus Nitrososphaera gargensis Ga9 2, a genome-scale metabolic model of Candidatus Nitrososphaera gargensis Ga9 2, version 2.01: 6 reactions and 6 genes.

reaction | equation | compartment | EC | gene rule | PMID
8-amino-7-oxononanoate synthase | L-alanine + H+ + Pimeloyl-CoA <-> 8-Amino-7-oxononanoate + CO2 + CoA | cytosol | 2.3.1.47 | g.238840.CDS.1843 | -
adenosylmethionine-8-amino-7-oxononanoate transaminase | 8-Amino-7-oxononanoate + S-Adenosyl-L-methionine <-> S-Adenosyl-4-methylthio-2-oxobutanoate + 7,8-Diaminononanoate | cytosol | 2.6.1.62 | g.238840.CDS.1412 | -
dethiobiotin synthase | ATP + CO2 + 7,8-Diaminononanoate -> ADP + Dethiobiotin + 3 H+ + phosphate | cytosol | 6.3.3.3 | g.238840.CDS.1300 | -
Biotin synthase | S-Adenosyl-L-methionine + Dethiobiotin + Sulfur -> Biotin + 5-Deoxyadenosine + H+ + L-methionine | cytosol | 2.8.1.6 | g.238840.CDS.1737 | -
biotin-[acetyl-CoA-carboxylase] ligase, irreversible | Biotinyl-5-AMP + Diphosphate -> ATP + Biotin + H+ | cytosol | 6.2.1.11, 6.3.4.9, 6.3.4.10, 6.3.4.11, 6.3.4.15 | g.238840.CDS.1598 | -
biotin-carboxyl-carrier-protein:carbon-dioxide ligase (ADP-forming) | Holocarboxylase (biotin covalent bound to Lys residue of apoC) + ATP + Bicarbonate -> ADP + Carboxybiotin-carboxyl-carrier protein + H+ + phosphate | cytosol | - | g.238840.CDS.1598 and g.238840.CDS.96 and g.238840.CDS.1598 and unknown gene | -

Genes: g.238840.CDS.1412, g.238840.CDS.1843, g.238840.CDS.1598, g.238840.CDS.96, g.238840.CDS.1737, g.238840.CDS.1300

Subsystem: Biotin metabolism